FAD biosynthesis in Candidatus Providencia siddallii

Class: Cofactor biosynthesis. Proteins placed by automatic annotation (unreviewed entries).

Sub-pathway: FAD from FMN
Step 1 of 1: FAD synthase (EC 2.7.7.2); riboflavin kinase (EC 2.7.1.26). Genes: ribF (SOFFGTOCOR_0037, A0A0M6W6N5)
  FMN + ATP + H(+) = FAD + diphosphate [RHEA:17237]
  riboflavin + ATP = FMN + ADP + H(+) [RHEA:14357]
